Tuberculosis - Mycobacterium shinjukuense
KEGG pathway mshj05152
Organism: Mycobacterium shinjukuense (Prokaryotes > Bacteria > Actinomycetota > Mycobacterium)
Projected from a reference pathway through KEGG orthologs, so not all of it need apply to this organism.
Class: Human Diseases > Infectious disease: bacterial

Tuberculosis, or TB, is an infectious disease caused by Mycobacterium tuberculosis. One third of the world's population is thought to be infected with TB. About 90% of those infected result in latent infections, and about 10% of latent infections develop active diseases when their immune system is impaired due to the age, other diseases such as AIDS or exposure to immunosuppressive drugs. TB is transmitted through the air and primarily attacks the lungs, then it can spread by the circulatory system to other parts of body. Once TB bacilli have entered the host by the respiratory route and infected macrophages in the lungs, they interfere with phagosomal maturation, antigen presentation, apoptosis and host immune system to establish persistent or latent infection.

Interactions and regulation (reference wiring, genes placed by orthology)
* MSHI_25610 [sapM] inhibits 1-Phosphatidyl-1D-myo-inositol 3-phosphate by dephosphorylation.

Genes
* MSHI_34310: hypothetical protein [K14952]
* lpqH_1 (MSHI_26910): lipoprotein [K14953]
* lpqH_2 (MSHI_33760): lipoprotein LpqH [K14953]
* lprG (MSHI_18000): lipoarabinomannan carrier protein LprG [K14954]
* lprA_1 (MSHI_04720): lipoprotein LprA [K14955]
* lprA_2 (MSHI_04780): lipoprotein LprA [K14955]
* pstS3 (MSHI_01050): phosphate-binding protein PstS 3 [K02040]
* pstS2_1 (MSHI_01090): phosphate-binding protein PstS [K02040]
* pstS2_2 (MSHI_25460): phosphate-binding protein PstS 3 [K02040]
* dnaK (MSHI_31260): chaperone protein DnaK [K04043]
* groEL1 (MSHI_26510): 60 kDa chaperonin 1 [K04077; EC 5.6.1.7]
* groL2 (MSHI_29990): 60 kDa chaperonin 2 [K04077; EC 5.6.1.7]
* esxN_1 (MSHI_00130): ESAT-6-like protein EsxN [K14956]
* esxN_2 (MSHI_02390): ESAT-6-like protein EsxN [K14956]
* esxJ_1 (MSHI_02400): ESAT-6-like protein EsxJ [K14956]
* esxS (MSHI_06620): type VII secretion system protein EsxS [K14956]
* esxR_1 (MSHI_06630): ESAT-6-like protein EsxR [K14956]
* esxP (MSHI_08530): ESAT-6-like protein EsxP [K14956]
* esxN_3 (MSHI_08540): ESAT-6-like protein EsxN [K14956]
* esxJ_2 (MSHI_08620): ESAT-6-like protein EsxJ [K14956]
* esxN_4 (MSHI_08630): ESAT-6-like protein EsxN [K14956]
* esxN_5 (MSHI_14000): ESAT-6-like protein EsxN [K14956]
* esxJ_3 (MSHI_14010): ESAT-6-like protein EsxJ [K14956]
* esxT (MSHI_26710): ESAT-6-like protein EsxT [K14956]
* esxU (MSHI_26720): ESAT-6-like protein EsxU [K14956]
* esxB_1 (MSHI_30940): ESAT-6-like protein EsxB [K14956]
* esxA_1 (MSHI_30950): 6 kDa early secretory antigenic target [K14956]
* esxR_2 (MSHI_31910): ESAT-6-like protein EsxR [K14956]
* esxG (MSHI_31920): type VII secretion system protein EsxS [K14956]
* esxB_2 (MSHI_34740): ESAT-6-like protein EsxB [K14956]
* esxA_2 (MSHI_34750): 6 kDa early secretory antigenic target [K14956]
* esxC (MSHI_34910): ESAT-6-like protein EsxC [K14956]
* esxD (MSHI_34920): EsxD [K14956]
* esxE (MSHI_35090): ESAT-6-like protein EsxE [K14956]
* esxF (MSHI_35100): ESAT-6-like protein EsxF [K14956]
* esxJ_4 (MSHI_38030): ESAT-6-like protein EsxJ [K14956]
* esxN_6 (MSHI_38040): ESAT-6-like protein EsxN [K14956]
* esxN_7 (MSHI_41110): ESAT-6-like protein EsxN [K14956]
* MSHI_25610: acid phosphatase [K21302; EC 3.1.3.64]
* pknG (MSHI_30460): serine/threonine-protein kinase PknG [K14949; EC 2.7.11.1]

Compounds on the reference map, across all species
Calcium cation; Lipopolysaccharide; 1-Phosphatidyl-D-myo-inositol; Calcidiol; Calcitriol; 1-Phosphatidyl-1D-myo-inositol 3-phosphate; Sphingosine 1-phosphate; Trehalose-6,6'-dibehenate; Mycobacterial trehalose dimycolate; Lipomannan; Triacylated phosphatidyl-myo-inositol pentamannoside; Triacylated phosphatidyl-myo-inositol hexamannoside; Triacylated phosphatidyl-myo-inositol dimannoside; Tetraacylated phosphatidyl-myo-inositol dimannoside; Tetraacylated phosphatidyl-myo-inositol hexamannoside; Tetraacylated phosphatidyl-myo-inositol pentamannoside; Lipoarabinomannan; Mannose-capped lipoarabinomannan

Related pathways
* Lipoarabinomannan (LAM) biosynthesis
